L-histidine biosynthesis in Fusarium floridanum

Class: Amino-acid biosynthesis. Proteins placed by automatic annotation (unreviewed entries).

Sub-pathway: L-histidine from 5-phospho-alpha-D-ribose 1-diphosphate
Step 1 of 9: ATP phosphoribosyltransferase (EC 2.4.2.17). Genes: CEP51_004050 (A0A428S309)
  1-(5-phospho-beta-D-ribosyl)-ATP + diphosphate = 5-phospho-alpha-D-ribose 1-diphosphate + ATP [RHEA:18473]
Step 3 of 9: phosphoribosyl-AMP cyclohydrolase (EC 3.5.4.19); phosphoribosyl-ATP diphosphatase (EC 3.6.1.31); histidinol dehydrogenase (EC 1.1.1.23). Genes: CEP51_001551 (A0A428SGA9)
  1-(5-phospho-beta-D-ribosyl)-5'-AMP + H2O = 1-(5-phospho-beta-D-ribosyl)-5-[(5-phospho-beta-D-ribosylamino)methylideneamino]imidazole-4-carboxamide [RHEA:20049]
  1-(5-phospho-beta-D-ribosyl)-ATP + H2O = 1-(5-phospho-beta-D-ribosyl)-5'-AMP + diphosphate + H(+) [RHEA:22828]
  L-histidinol + 2 NAD(+) + H2O = L-histidine + 2 NADH + 3 H(+) [RHEA:20641]
Step 4 of 9: 1-(5-phosphoribosyl)-5-[(5-phosphoribosylamino)methylideneamino]imidazole-4-carboxamide isomerase (EC 5.3.1.16). Genes: CEP51_000676 (A0A428SL62)
  1-(5-phospho-beta-D-ribosyl)-5-[(5-phospho-beta-D-ribosylamino)methylideneamino]imidazole-4-carboxamide = 5-[(5-phospho-1-deoxy-D-ribulos-1-ylimino)methylamino]-1-(5-phospho-beta-D-ribosyl)imidazole-4-carboxamide [RHEA:15469]
Step 5 of 9: imidazole glycerol-phosphate synthase (EC 4.3.2.10); glutaminase (EC 3.5.1.2). Genes: CEP51_001998 (A0A428SDW1)
  5-[(5-phospho-1-deoxy-D-ribulos-1-ylimino)methylamino]-1-(5-phospho-beta-D-ribosyl)imidazole-4-carboxamide + L-glutamine = D-erythro-1-(imidazol-4-yl)glycerol 3-phosphate + 5-amino-1-(5-phospho-beta-D-ribosyl)imidazole-4-carboxamide + L-glutamate + H(+) [RHEA:24793]
  L-glutamine + H2O = L-glutamate + NH4(+) [RHEA:15889]
Step 6 of 9: imidazoleglycerol-phosphate dehydratase (EC 4.2.1.19). Genes: CEP51_001357 (A0A428SHD2)
  D-erythro-1-(imidazol-4-yl)glycerol 3-phosphate = 3-(imidazol-4-yl)-2-oxopropyl phosphate + H2O [RHEA:11040]
Step 8 of 9: histidinol-phosphatase (EC 3.1.3.15). Genes: CEP51_004115 (A0A428S2R2)
  L-histidinol phosphate + H2O = L-histidinol + phosphate [RHEA:14465]
Step 9 of 9: histidinol dehydrogenase (EC 1.1.1.23). Genes: CEP51_015049 (A0A428PHD4), CEP51_006476 (A0A428RSR6)
  L-histidinol + 2 NAD(+) + H2O = L-histidine + 2 NADH + 3 H(+) [RHEA:20641]
